# protein > synthesis > ribosomal protein

Organism: Chlamydomonas reinhardtii
Source: MapMan bin assignment (MapMan 3, JGI v5.5)

Genes assigned to this bin (3):
- CHLRE_07g337800v5 (uncharacterized protein)
- CHLRE_08g358556v5 (ribosomal protein S29;uncharacterized protein)
- CHLRE_12g550650v5 (uncharacterized protein)

Further genes annotated to more specific terms (152):
CHLRE_01g011000v5, CHLRE_01g022250v5, CHLRE_01g027000v5, CHLRE_01g030050v5, CHLRE_01g039250v5, CHLRE_01g040000v5, CHLRE_01g047750v5, CHLRE_01g050316v5, CHLRE_01g052100v5, CHLRE_01g052350v5, CHLRE_01g053600v5, CHLRE_02g075700v5, CHLRE_02g083950v5, CHLRE_02g088900v5, CHLRE_02g091100v5, CHLRE_02g094500v5, CHLRE_02g101350v5, CHLRE_02g102250v5, CHLRE_02g106600v5, CHLRE_02g108850v5, CHLRE_02g115200v5, CHLRE_02g118950v5, CHLRE_02g143050v5, CHLRE_02g144400v5, CHLRE_02g145250v5,
CHLRE_03g170750v5, CHLRE_03g181350v5, CHLRE_03g195650v5, CHLRE_03g203450v5, CHLRE_03g207050v5, CHLRE_04g211800v5, CHLRE_04g214503v5, CHLRE_04g217932v5, CHLRE_05g234637v5, CHLRE_05g237450v5, CHLRE_06g257150v5, CHLRE_06g259850v5, CHLRE_06g261700v5, CHLRE_06g264300v5, CHLRE_06g264350v5, CHLRE_06g265800v5, CHLRE_06g270650v5, CHLRE_06g272800v5, CHLRE_06g272850v5, CHLRE_06g272950v5, CHLRE_06g278090v5, CHLRE_06g278135v5, CHLRE_06g278224v5, CHLRE_06g282500v5, CHLRE_06g288400v5,
CHLRE_06g289550v5, CHLRE_06g290950v5, CHLRE_06g293700v5, CHLRE_06g299000v5, CHLRE_06g300800v5, CHLRE_06g308250v5, CHLRE_06g308533v5, CHLRE_06g310700v5, CHLRE_07g314100v5, CHLRE_07g322500v5, CHLRE_07g325712v5, CHLRE_07g325746v5, CHLRE_07g330450v5, CHLRE_07g331900v5, CHLRE_07g348850v5, CHLRE_07g352850v5, CHLRE_07g357850v5, CHLRE_08g359750v5, CHLRE_08g360900v5, CHLRE_08g365400v5, CHLRE_08g375250v5, CHLRE_08g382500v5, CHLRE_09g388200v5, CHLRE_09g394750v5, CHLRE_09g397697v5,
CHLRE_09g400650v5, CHLRE_09g405200v5, CHLRE_09g411100v5, CHLRE_09g415950v5, CHLRE_10g417700v5, CHLRE_10g420750v5, CHLRE_10g423650v5, CHLRE_10g430400v5, CHLRE_10g432800v5, CHLRE_10g456200v5, CHLRE_10g459250v5, CHLRE_11g467578v5, CHLRE_11g476800v5, CHLRE_11g479500v5, CHLRE_11g480150v5, CHLRE_12g484050v5, CHLRE_12g489153v5, CHLRE_12g493950v5, CHLRE_12g494450v5, CHLRE_12g494750v5, CHLRE_12g498250v5, CHLRE_12g498900v5, CHLRE_12g504200v5, CHLRE_12g507300v5, CHLRE_12g512600v5,
CHLRE_12g514500v5, CHLRE_12g520400v5, CHLRE_12g520500v5, CHLRE_12g520600v5, CHLRE_12g528750v5, CHLRE_12g529400v5, CHLRE_12g529651v5, CHLRE_12g532550v5, CHLRE_12g535851v5, CHLRE_12g537800v5, CHLRE_12g556050v5, CHLRE_12g558000v5, CHLRE_13g568650v5, CHLRE_13g568900v5, CHLRE_13g573351v5, CHLRE_13g580850v5, CHLRE_13g581650v5, CHLRE_14g608970v5, CHLRE_14g609050v5, CHLRE_14g612450v5, CHLRE_14g617900v5, CHLRE_14g621450v5, CHLRE_14g630100v5, CHLRE_16g652550v5, CHLRE_16g659950v5,
CHLRE_16g660150v5, CHLRE_16g661050v5, CHLRE_16g682300v5, CHLRE_17g701200v5, CHLRE_17g701650v5, CHLRE_17g722200v5, CHLRE_17g731250v5, CHLRE_17g734450v5, CHLRE_17g738300v5, CHLRE_48g761197v5, Cre-1.g2716952, Cre-1.g2716955, Cre-1.g2716973, Cre-1.g2716974, Cre-1.g2716997, Cre-1.g2717001, Cre-1.g2717005, Cre-1.g2717006, Cre-1.g2717007, Cre-1.g2717010, Cre-1.g2717012, Cre-1.g2717036, Cre-1.g2717054, Cre-1.g2717055, Cre-1.g2717056,
Cre-1.g2717058, Cre-1.g2717059

Identifier: 29.2.1
Parent bin: protein > synthesis
Child terms with annotated genes: protein > synthesis > ribosomal protein > unknown (17); protein > synthesis > ribosomal protein > prokaryotic (63); protein > synthesis > ribosomal protein > eukaryotic (72)
